IMP biosynthesis via de novo pathway in Teratosphaeria nubilosa

Class: Purine metabolism. Proteins placed by automatic annotation (unreviewed entries).

Sub-pathway: IMP from 5-formamido-1-(5-phospho-D-ribosyl)imidazole-4-carboxamide
Step 1 of 1: IMP cyclohydrolase (EC 3.5.4.10); phosphoribosylaminoimidazolecarboxamide formyltransferase (EC 2.1.2.3). Genes: EJ03DRAFT_331509 (A0A6G1KX98)
  IMP + H2O = 5-formamido-1-(5-phospho-D-ribosyl)imidazole-4-carboxamide [RHEA:18445]
  (6R)-10-formyltetrahydrofolate + 5-amino-1-(5-phospho-beta-D-ribosyl)imidazole-4-carboxamide = 5-formamido-1-(5-phospho-D-ribosyl)imidazole-4-carboxamide + (6S)-5,6,7,8-tetrahydrofolate [RHEA:22192]

Sub-pathway: N(1)-(5-phospho-D-ribosyl)glycinamide from 5-phospho-alpha-D-ribose 1-diphosphate
Step 1 of 2: amidophosphoribosyltransferase (EC 2.4.2.14). Genes: EJ03DRAFT_327320 (A0A6G1LAM0)
  5-phospho-beta-D-ribosylamine + L-glutamate + diphosphate = 5-phospho-alpha-D-ribose 1-diphosphate + L-glutamine + H2O [RHEA:14905]

Sub-pathway: N(2)-formyl-N(1)-(5-phospho-D-ribosyl)glycinamide from N(1)-(5-phospho-D-ribosyl)glycinamide (10-formyl THF route)
Step 1 of 1: phosphoribosylglycinamide formyltransferase 1 (EC 2.1.2.2). Genes: EJ03DRAFT_193525 (A0A6G1L0S3)
  N(1)-(5-phospho-beta-D-ribosyl)glycinamide + (6R)-10-formyltetrahydrofolate = N(2)-formyl-N(1)-(5-phospho-beta-D-ribosyl)glycinamide + (6S)-5,6,7,8-tetrahydrofolate + H(+) [RHEA:15053]

Sub-pathway: 5-amino-1-(5-phospho-D-ribosyl)imidazole from N(2)-formyl-N(1)-(5-phospho-D-ribosyl)glycinamide
Step 1 of 2: phosphoribosylformylglycinamidine synthase (EC 6.3.5.3). Genes: EJ03DRAFT_114535 (A0A6G1L737)
  N(2)-formyl-N(1)-(5-phospho-beta-D-ribosyl)glycinamide + L-glutamine + ATP + H2O = 2-formamido-N(1)-(5-O-phospho-beta-D-ribosyl)acetamidine + L-glutamate + ADP + phosphate + H(+) [RHEA:17129]
Step 2 of 2: phosphoribosylformylglycinamidine cyclo-ligase (EC 6.3.3.1). Genes: EJ03DRAFT_264366 (A0A6G1LLP4)
  2-formamido-N(1)-(5-O-phospho-beta-D-ribosyl)acetamidine + ATP = 5-amino-1-(5-phospho-beta-D-ribosyl)imidazole + ADP + phosphate + H(+) [RHEA:23032]

Sub-pathway: 5-amino-1-(5-phospho-D-ribosyl)imidazole-4-carboxylate from 5-amino-1-(5-phospho-D-ribosyl)imidazole (carboxylase route)
Step 1 of 1: phosphoribosylaminoimidazole carboxylase (EC 4.1.1.21). Genes: EJ03DRAFT_187690 (A0A6G1LK71)
  5-amino-1-(5-phospho-D-ribosyl)imidazole-4-carboxylate + H(+) = 5-amino-1-(5-phospho-beta-D-ribosyl)imidazole + CO2 [RHEA:10792]

Sub-pathway: 5-amino-1-(5-phospho-D-ribosyl)imidazole-4-carboxamide from 5-amino-1-(5-phospho-D-ribosyl)imidazole-4-carboxylate
Step 2 of 2: adenylosuccinate lyase (EC 4.3.2.2). Genes: EJ03DRAFT_331937 (A0A6G1KVM8)
  (2S)-2-[5-amino-1-(5-phospho-beta-D-ribosyl)imidazole-4-carboxamido]succinate = 5-amino-1-(5-phospho-beta-D-ribosyl)imidazole-4-carboxamide + fumarate [RHEA:23920]
  N(6)-(1,2-dicarboxyethyl)-AMP = fumarate + AMP [RHEA:16853]

Not placed at a step:
Member: homoserine kinase (EC 2.7.1.39). Genes: EJ03DRAFT_377390 (A0A6G1KZG4)
  L-homoserine + ATP = O-phospho-L-homoserine + ADP + H(+) [RHEA:13985]
Other members. Genes: EJ03DRAFT_346265 (A0A6G1KW75)
